Organism: Zhongshania aliphaticivorans. Proteins placed by automatic annotation (unreviewed entries).

Member: glycerol-3-phosphate dehydrogenase [NAD(P)(+)] (EC 1.1.1.94); glycerol-3-phosphate dehydrogenase (NAD(+)) (EC 1.1.1.8). Genes: gpsA (IHBHHGIJ_01829, A0A5S9P050)
  sn-glycerol 3-phosphate + NAD(+) = dihydroxyacetone phosphate + NADH + H(+) [RHEA:11092]
  sn-glycerol 3-phosphate + NADP(+) = dihydroxyacetone phosphate + NADPH + H(+) [RHEA:11096]

Pathway: glycerophospholipid metabolism (membrane lipid metabolism) in Zhongshania aliphaticivorans.
